A KEGG organism pathway
Organism: Enterobacter bugandensis (Prokaryotes > Bacteria > Enterobacteria > Enterobacter)
Projected from a reference pathway through KEGG orthologs, so not all of it need apply to this organism.

Reaction sequence 1:
1) D-Fructose 6-phosphate <=> D-Mannose 6-phosphate. D-Mannose 6-phosphate <=> D-Fructose 6-phosphate (R00772, EC 5.3.1.8). Catalysed by mannose-6-phosphate isomerase: manA (FAI37_19485).
2) D-Mannose 6-phosphate <=> D-Mannose 1-phosphate (R01818, EC 5.4.2.8). Catalysed by phosphomannomutase: cpsG (FAI37_14490).
3) D-Mannose 1-phosphate => GDP-mannose. GTP + D-Mannose 1-phosphate <=> Diphosphate + GDP-mannose (R00885, EC 2.7.7.13). Catalysed by mannose-1-phosphate guanylyltransferase: cpsB (FAI37_14485).

Reaction sequence 2:
1) GDP-mannose => GDP-4-dehydro-6-deoxy-D-mannose. GDP-mannose <=> GDP-4-dehydro-6-deoxy-D-mannose + H2O (R00888, EC 4.2.1.47). Catalysed by GDPmannose 4,6-dehydratase: gmd (FAI37_14465).
2) GDP-4-dehydro-6-deoxy-D-mannose => GDP-L-fucose. GDP-L-fucose + NADP+ <=> GDP-4-dehydro-6-deoxy-D-mannose + NADPH + H+ (R05692, EC 1.1.1.271). Catalysed by GDP-L-fucose synthase: FAI37_14470.

Further reactions:
* D-Fructose => D-Fructose 6-phosphate. ATP + D-Fructose <=> ADP + D-Fructose 6-phosphate (R00760, EC 2.7.1.4). Catalysed by fructokinase: FAI37_01780, FAI37_17875.
* D-Fructose 6-phosphate => D-Fructose 1,6-bisphosphate. ATP + D-Fructose 6-phosphate <=> ADP + D-Fructose 1,6-bisphosphate (R00756, EC 2.7.1.11). Catalysed by 6-phosphofructokinase 1: pfkA (FAI37_07230); 6-phosphofructokinase 2: pfkB (FAI37_20205).
* D-Fructose 1,6-bisphosphate => D-Fructose 6-phosphate. D-Fructose 1,6-bisphosphate + H2O <=> D-Fructose 6-phosphate + Orthophosphate (R00762, EC 3.1.3.11). Catalysed by fructose-1,6-bisphosphatase II: glpX (FAI37_07275); fructose-1,6-bisphosphatase I: FAI37_04240.
* D-Fructose 1,6-bisphosphate <=> D-Glyceraldehyde 3-phosphate. D-Fructose 1,6-bisphosphate <=> Glycerone phosphate + D-Glyceraldehyde 3-phosphate (R01068, EC 4.1.2.13). Catalysed by fructose-bisphosphate aldolase, class II: FAI37_04905, fbaA (FAI37_10750); fructose-bisphosphate aldolase, class I: fbaB (FAI37_14310).
* D-Glyceraldehyde 3-phosphate <=> Glycerone phosphate (R01015, EC 5.3.1.1). Catalysed by triosephosphate isomerase (TIM): tpiA (FAI37_07250).
* D-Fructose 1-phosphate <=> Glycerone phosphate + D-Glyceraldehyde (R02568, EC 4.1.2.13). Catalysed by fructose-bisphosphate aldolase, class II: FAI37_04905, fbaA; fructose-bisphosphate aldolase, class I: fbaB.
* D-Fructose 1-phosphate => D-Fructose 1,6-bisphosphate. ATP + D-Fructose 1-phosphate <=> ADP + D-Fructose 1,6-bisphosphate (R13203, EC 2.7.1.56). Catalysed by 1-phosphofructokinase: fruK (FAI37_14005).
* D-Fructose => D-Fructose 1-phosphate. Protein N(pi)-phospho-L-histidine + D-Fructose <=> Protein histidine + D-Fructose 1-phosphate (R03232, EC 2.7.1.202). Catalysed by fructose PTS system EIIBC or EIIC component: FAI37_04140, fruA (FAI37_14010).
* D-Mannose => D-Mannose 6-phosphate. Protein N(pi)-phospho-L-histidine + D-Mannose <=> Protein histidine + D-Mannose 6-phosphate (R02630, EC 2.7.1.191). Catalysed by mannose PTS system EIIAB component: manX (FAI37_15865); mannose PTS system EIIC component: FAI37_15860; mannose PTS system EIID component: FAI37_15855.
* 2-(alpha-D-Mannosyl)-3-phosphoglycerate => 2-O-(alpha-D-Mannosyl)-D-glycerate. 2-(alpha-D-Mannosyl)-3-phosphoglycerate + H2O <=> 2-O-(alpha-D-Mannosyl)-D-glycerate + Orthophosphate (R05790, EC 3.1.3.70). Catalysed by mannosyl-3-phosphoglycerate phosphatase: FAI37_15020.
* L-Rhamnose <=> L-Rhamnulose (R02437, EC 5.3.1.14). Catalysed by L-rhamnose isomerase: rhaA (FAI37_07170).
* L-Rhamnulose => L-Rhamnulose 1-phosphate. ATP + L-Rhamnulose <=> ADP + L-Rhamnulose 1-phosphate (R03014, EC 2.7.1.5). Catalysed by rhamnulokinase: rhaB (FAI37_07175).
* L-Rhamnulose 1-phosphate => (S)-Lactaldehyde + Glycerone phosphate. L-Rhamnulose 1-phosphate <=> Glycerone phosphate + (S)-Lactaldehyde (R02263, EC 4.1.2.19). Catalysed by rhamnulose-1-phosphate aldolase: rhaD (FAI37_07165).
* alpha-D-Glucose <=> D-Fructose (R00878, EC 5.3.1.5). Catalysed by xylose isomerase: xylA (FAI37_05755).
* D-Sorbitol => Sorbitol 6-phosphate. Protein N(pi)-phospho-L-histidine + D-Sorbitol <=> Protein histidine + Sorbitol 6-phosphate (R05820, EC 2.7.1.198). Catalysed by glucitol/sorbitol PTS system EIIA component: srlB (FAI37_11615); glucitol/sorbitol PTS system EIIB component: srlE (FAI37_11620); glucitol/sorbitol PTS system EIIC component: srlA (FAI37_11625).
* Sorbitol 6-phosphate <=> D-Fructose 6-phosphate. Sorbitol 6-phosphate + NAD+ <=> D-Fructose 6-phosphate + NADH + H+ (R07133, EC 1.1.1.140). Catalysed by sorbitol-6-phosphate 2-dehydrogenase: srlD (FAI37_11610).
* L-Fucose => L-Fucono-1,5-lactone. L-Fucose + NAD+ <=> L-Fucono-1,5-lactone + NADH + H+ (R08926, EC 1.1.1.122). Catalysed by D-threo-aldose 1-dehydrogenase: FAI37_06285.
* D-Mannitol 1-phosphate <=> D-Fructose 6-phosphate. D-Mannitol 1-phosphate + NAD+ <=> D-Fructose 6-phosphate + NADH + H+ (R00758, EC 1.1.1.17). Catalysed by mannitol-1-phosphate 5-dehydrogenase: mtlD (FAI37_05925).
* D-Mannitol 1-phosphate <=> Mannitol. D-Mannitol 1-phosphate + H2O <=> Mannitol + Orthophosphate (R02167, EC 3.1.3.22). Catalysed by mannitol-1-/sugar-/sorbitol-6-phosphatase: FAI37_13595; mannitol-1-/sugar-/sorbitol-6-/2-deoxyglucose-6-phosphatase: hxpB (FAI37_20225).
* Mannitol => D-Mannitol 1-phosphate. Protein N(pi)-phospho-L-histidine + Mannitol <=> Protein histidine + D-Mannitol 1-phosphate (R02704, EC 2.7.1.197). Catalysed by mannitol PTS system EIICBA or EIICB component: FAI37_05920.

Name of this pathway: Fructose and mannose metabolism - Enterobacter bugandensis
KEGG pathway ebg00051
Class: Metabolism > Carbohydrate metabolism

Modules complete in this genome:
* GDP-L-Fuc biosynthesis, GDP-Man => GDP-L-Fuc (M01016)
* GDP-Man biosynthesis, Fru-6P => GDP-Man (M01000)
